Tricarboxylic acid cycle in Pleomassaria siparia CBS 279.74

Class: Carbohydrate metabolism. Proteins placed by automatic annotation (unreviewed entries).

Sub-pathway: succinate from succinyl-CoA (ligase route)
Step 1 of 1: succinate--CoA ligase (ADP-forming) (EC 6.2.1.5). Genes: K504DRAFT_464745 (A0A6G1KJY5), K504DRAFT_421325 (A0A6G1KQ74)
  succinate + ATP + CoA = succinyl-CoA + ADP + phosphate [RHEA:17661]

Sub-pathway: fumarate from succinate (eukaryal route)
Step 1 of 1: succinate dehydrogenase (EC 1.3.5.1). Genes: K504DRAFT_460571 (A0A6G1JYH9), K504DRAFT_435055 (A0A6G1K7A1), K504DRAFT_430996 (A0A6G1KCT7)
  a quinone + succinate = fumarate + a quinol [RHEA:40523]
